UMP biosynthesis via de novo pathway in Bombiscardovia coagulans

Class: Pyrimidine metabolism. Proteins placed by automatic annotation (unreviewed entries).

Sub-pathway: (S)-dihydroorotate from bicarbonate
Step 1 of 3: carbamoyl-phosphate synthase (glutamine-hydrolyzing) (EC 6.3.5.5); glutaminase (EC 3.5.1.2). Genes: carA (BOCO_1329, A0A261EP42)
  hydrogencarbonate + L-glutamine + 2 ATP + H2O = carbamoyl phosphate + L-glutamate + 2 ADP + phosphate + 2 H(+) [RHEA:18633]
  L-glutamine + H2O = L-glutamate + NH4(+) [RHEA:15889]
Step 1 of 3: carbamoyl-phosphate synthase (glutamine-hydrolyzing) (EC 6.3.5.5); carbamoyl-phosphate synthase (ammonia) (EC 6.3.4.16). Genes: carB (BOCO_1328, A0A261EP48)
  hydrogencarbonate + L-glutamine + 2 ATP + H2O = carbamoyl phosphate + L-glutamate + 2 ADP + phosphate + 2 H(+) [RHEA:18633]
  hydrogencarbonate + NH4(+) + 2 ATP = carbamoyl phosphate + 2 ADP + phosphate + 2 H(+) [RHEA:18029]
Step 2 of 3: aspartate carbamoyltransferase (EC 2.1.3.2). Genes: pyrB (BOCO_1331, A0A261EP49)
  carbamoyl phosphate + L-aspartate = N-carbamoyl-L-aspartate + phosphate + H(+) [RHEA:20013]
Step 3 of 3: dihydroorotase (EC 3.5.2.3). Genes: pyrC (BOCO_1330, A0A261EP53)
  (S)-dihydroorotate + H2O = N-carbamoyl-L-aspartate + H(+) [RHEA:24296]

Sub-pathway: UMP from orotate
Step 1 of 2: orotate phosphoribosyltransferase (EC 2.4.2.10). Genes: pyrE (BOCO_0881, A0A261EU17)
  orotidine 5'-phosphate + diphosphate = orotate + 5-phospho-alpha-D-ribose 1-diphosphate [RHEA:10380]
Step 2 of 2: orotidine-5'-phosphate decarboxylase (EC 4.1.1.23). Genes: pyrF (BOCO_0882, A0A261EU58)
  orotidine 5'-phosphate + H(+) = UMP + CO2 [RHEA:11596]

Not placed at a step:
Member. Genes: pyrD (BOCO_1333, A0A261EP50)
  (S)-dihydroorotate + A = orotate + AH2 [RHEA:18073]
